L-rhamnose metabolism in Klebsiella michiganensis KCTC 1686

Class: Carbohydrate metabolism. Proteins placed by automatic annotation (unreviewed entries).

Member: L-rhamnose mutarotase (EC 5.1.3.32). Genes: rhaM (KOX_07165, A0A0H3H479)
  alpha-L-rhamnose = beta-L-rhamnose [RHEA:25584]
